# Solute transport > carrier-mediated transport > MFS superfamily > SP family > inositol transporter (INT)

Organism: Oryza sativa ssp. indica
Source: MapMan bin assignment (PLAZA 5.0)

Genes assigned to this bin (3):
- OsR498G0713525900.01
- OsR498G0408878800.01
- OsR498G0408814000.01

Identifier: 24.2.2.1.3
Parent bin: Solute transport > carrier-mediated transport > MFS superfamily > SP family
